Gut microbiome atlas model msp_0632: Pentose phosphate pathway
Organism: unclassified Ruminococcaceae (metagenomic species pangenome msp_0632)
16 reactions.
The model file names no subsystems; reactions are grouped by the subsystem or pathway that their identifiers have in BiGG, VMH, KEGG or MetaCyc, so a group may be only a fragment of its pathway.

1. ATP:D-ribose 5-phosphotransferase, EC 2.7.1.15
   ATP + D-Ribose → ADP + ribose-5-phosphate  (cytosol)

2. ATP:D-ribose-5-phosphate pyrophosphotransferase, EC 2.7.6.1
   ATP + ribose-5-phosphate → AMP + PRPP  (cytosol)

3. D-Ribose-5-phosphate ketol-isomerase, EC 5.3.1.6
   ribose-5-phosphate ⇌ D-Ribulose5-phosphate  (cytosol)

4. D-Ribulose-5-phosphate 3-epimerase, EC 5.1.3.1
   D-Ribulose5-phosphate ⇌ D-Xylulose5-phosphate  (cytosol)

5. D-arabino-3-Hexulose 6-phosphate formaldehyde-lyase, EC 4.1.2.-
   Formaldehyde + D-Ribulose5-phosphate → D-arabino-6-Phospho-hex-3-ulose  (cytosol)

6. D-Ribose 1,5-phosphomutase, EC 5.4.2.2, 5.4.2.7
   Ribose 1-phosphate ⇌ ribose-5-phosphate  (cytosol)

7. beta-D-Glucose:NAD+ 1-oxoreductase, EC 1.1.1.47
   NAD + beta-D-Glucose ⇌ NADH + H+ + Gluconolactone  (cytosol)

8. beta-D-Glucose:NADP+ 1-oxoreductase, EC 1.1.1.47
   NADP + beta-D-Glucose ⇌ NADPH + H+ + Gluconolactone  (cytosol)

9. ATP:2-dehydro-3-deoxy-D-gluconate 6-phosphotransferase, EC 2.7.1.45
   ATP + 2-keto-3-deoxygluconate → ADP + 2-Keto-3-deoxy-6-phosphogluconate  (cytosol)

10. 2-dehydro-3-deoxy-D-gluconate-6-phosphate, EC 4.1.2.14
   2-Keto-3-deoxy-6-phosphogluconate ⇌ Pyruvate + Glyceraldehyde3-phosphate  (cytosol)

11. 2-Deoxy-D-ribose-5-phosphate acetaldehyde-lyase, EC 4.1.2.4
   deoxyribose-5-phosphate ⇌ Acetaldehyde + Glyceraldehyde3-phosphate  (cytosol)

12. Sedoheptulose-7-phosphate:D-glyceraldehyde-3-phosphate, EC 2.2.1.1
   Glyceraldehyde3-phosphate + Sedoheptulose7-phosphate → ribose-5-phosphate + D-Xylulose5-phosphate  (cytosol)

13. ATP:D-Gluconate 6-phosphotransferase, EC 2.7.1.12
   ATP + GLCN → ADP + 6-Phospho-D-gluconate  (cytosol)

14. 2-Deoxy-D-ribose 1-phosphate 1,5-phosphomutase, EC 5.4.2.7
   deoxyribose-1-phosphate ⇌ deoxyribose-5-phosphate  (cytosol)

15. Deoxyribokinase, EC 2.7.1.15
   ADP + deoxyribose-5-phosphate ⇌ ATP + Thyminose  (cytosol)

16. glycerate kinase, EC 2.7.1.31
   ATP + Glycerate → ADP + 2-Phospho-D-glycerate  (cytosol)